Longevity regulating pathway - Leptonychotes weddellii (Weddell seal)
KEGG pathway lww04211
Organism: Leptonychotes weddellii (Weddell seal) (Eukaryotes > Animals > Mammals > Carnivora)
Projected from a reference pathway through KEGG orthologs, so not all of it need apply to this organism.
Class: Organismal Systems > Aging

Interactions and regulation (reference wiring, genes placed by orthology)
* KL inhibits INSR and IRS1 group (IRS1, IRS2, IRS4, 102749360 [IRS3]).
* INSR activates IRS1 group.
* IRS1 group activates PIK3CB group (PIK3CB, PIK3CD, PIK3CA, PIK3R2, PIK3R3, PIK3R1).
* PIK3CB group activates Phosphatidylinositol-3,4,5-trisphosphate.
* Phosphatidylinositol-3,4,5-trisphosphate activates AKT3/AKT2/AKT1.
* AKT3/AKT2/AKT1 activates ADCY1 group (ADCY1, ADCY3, ADCY4, ADCY6, ADCY7, ADCY8, ADCY9, 102729355 [ADCY4]).
* AKT3/AKT2/AKT1 activates MTOR/RPTOR/AKT1S1 by phosphorylation.
* AKT3/AKT2/AKT1 inhibits the complex of TSC2 + TSC1.
* AKT3/AKT2/AKT1 inhibits FOXO1/FOXO3 by phosphorylation.
* ADCY1 group activates 3',5'-Cyclic AMP.
* 3',5'-Cyclic AMP activates PRKACB/PRKACA.
* PRKACB/PRKACA inhibits FOXO1/FOXO3 by phosphorylation.
* PRKACB/PRKACA induces expression of EHMT2/EHMT1.
* FOXO1/FOXO3 induces expression of SOD2, CAT and ATG5.
* The complex of TSC2 + TSC1 inhibits RHEB.
* RHEB activates MTOR/RPTOR/AKT1S1.
* MTOR/RPTOR/AKT1S1 activates RPS6KB2/RPS6KB1 by phosphorylation.
* MTOR/RPTOR/AKT1S1 inhibits the complex of ULK1 + RB1CC1 + ATG13/102735948 [ATG13] + ATG101 and EIF4EBP1 by phosphorylation.
* EIF4EBP1 inhibits EIF4E group (EIF4E, EIF4E2, EIF4E1B, 102726827 [EIF4E]).
* INS activates INSR.
* IGF1 activates 102731850 [IGF1R].
* 102731850 [IGF1R] activates HRAS group (HRAS, KRAS, NRAS, 115936553 [HRAS]).
* HRAS group activates PIK3CB group.
* KL inhibits 102731850 [IGF1R].
* Sirolimus activates MTOR/RPTOR/AKT1S1.
* ADIPOQ activates ADIPOR1/ADIPOR2.
* ADIPOR1/ADIPOR2 activates APPL1.
* APPL1 activates Calcium cation.
* Calcium cation activates CAMKK2.
* CAMKK2 activates PRKAA1 group (PRKAA1, PRKAA2, PRKAB1, PRKAB2, PRKAG1, PRKAG2, PRKAG3) and CAMK4 by phosphorylation.
* PRKAA1 group activates the complex of TSC2 + TSC1 by phosphorylation.
* PRKAA1 group activates NAD+.
* PRKAA1 group inhibits MTOR/RPTOR/AKT1S1.
* PRKAA1 group activates FOXO1/FOXO3.
* NAD+ activates SIRT1.
* SIRT1 activates PPARGC1A and FOXO1/FOXO3.
* SIRT1 inhibits BAX, TP53, NFKB1/RELA and PPARG.
* CAMK4 indirectly induces expression of PPARGC1A.
* Metformin indirectly activates PRKAA1 group.
* Metformin indirectly inhibits MTOR/RPTOR/AKT1S1.
* AMP indirectly activates STK11.
* STK11 activates PRKAA1 group by phosphorylation.
* TP53 induces expression of SESN1/SESN3/SESN2.
* SESN1/SESN3/SESN2 activates PRKAA1 group.
* Resveratrol indirectly activates SIRT1.

Genes
* PIK3CB (102738988): phosphatidylinositol 4,5-bisphosphate 3-kinase catalytic subunit beta isoform isoform X1 [K00922; EC 2.7.1.153]
* PIK3CD (102743753): phosphatidylinositol 4,5-bisphosphate 3-kinase catalytic subunit delta isoform isoform X4 [K00922; EC 2.7.1.153]
* PIK3CA (102749194): phosphatidylinositol 4,5-bisphosphate 3-kinase catalytic subunit alpha isoform [K00922; EC 2.7.1.153]
* BAX (102729504): apoptosis regulator BAX-like isoform X1 [K02159]
* NFKB1 (102732435): nuclear factor NF-kappa-B p105 subunit-like [K02580]
* PIK3R2 (102726443): phosphatidylinositol 3-kinase regulatory subunit beta [K02649]
* PIK3R3 (102728383): phosphoinositide-3-kinase regulatory subunit alpha/beta/delta [K02649]
* PIK3R1 (102751021): phosphatidylinositol 3-kinase regulatory subunit alpha isoform X1 [K02649]
* HRAS (102735541): GTPase HRas [K02833]
* 115936553: GTPase HRas [K02833]
* 102726827: translation initiation factor 4E [K03259]
* EIF4E (102729367): translation initiation factor 4E [K03259]
* EIF4E2 (102736950): translation initiation factor 4E [K03259]
* EIF4E1B (102748658): translation initiation factor 4E [K03259]
* CAT (102741276): catalase [K03781; EC 1.11.1.6]
* PRKACB (102729236): cAMP-dependent protein kinase catalytic subunit beta isoform X1 [K04345; EC 2.7.11.11]
* PRKACA (102735449): cAMP-dependent protein kinase catalytic subunit alpha isoform X1 [K04345; EC 2.7.11.11]
* ATF4 (102744591): cyclic AMP-dependent transcription factor ATF-4 [K04374]
* ATF2 (102746508): cyclic AMP-dependent transcription factor ATF-2 isoform X1 [K04450]
* TP53 (102726420): cellular tumor antigen p53 [K04451]
* AKT3 (102734291): RAC-gamma serine/threonine-protein kinase isoform X1 [K04456; EC 2.7.11.1]
* AKT2 (102747309): RAC-beta serine/threonine-protein kinase isoform X1 [K04456; EC 2.7.11.1]
* AKT1 (102749871): RAC-alpha serine/threonine-protein kinase isoform X2 [K04456; EC 2.7.11.1]
* INS (102747637): insulin [K04526]
* INSR (102730888): insulin receptor [K04527; EC 2.7.10.1]
* SOD2 (102743815): superoxide dismutase [Mn], mitochondrial [K04564; EC 1.15.1.1]
* RPS6KB2 (102729021): ribosomal protein S6 kinase beta-2 isoform X1 [K04688; EC 2.7.11.1]
* RPS6KB1 (102729360): ribosomal protein S6 kinase beta-1 [K04688; EC 2.7.11.1]
* RELA (102739707): transcription factor p65 [K04735]
* 102731850: insulin-like growth factor 1 receptor [K05087; EC 2.7.10.1]
* IGF1 (102728602): insulin-like growth factor I isoform X3 [K05459]
* CAMK4 (102749725): calcium/calmodulin-dependent protein kinase type IV [K05869; EC 2.7.11.17]
* CREB1 (102748542): cyclic AMP-responsive element-binding protein 1 isoform X1 [K05870]
* IRS2 (102741876): insulin receptor substrate 2 [K07187]
* PRKAA1 (102730745): 5'-AMP-activated protein kinase catalytic subunit alpha-1 isoform X1 [K07198; EC 2.7.11.31]
* PRKAA2 (102751042): 5'-AMP-activated protein kinase catalytic subunit alpha-2 isoform X1 [K07198; EC 2.7.11.31]
* PRKAB1 (102741998): 5'-AMP-activated protein kinase, regulatory beta subunit [K07199]
* PRKAB2 (102745734): 5'-AMP-activated protein kinase, regulatory beta subunit [K07199]
* PRKAG1 (102741175): 5'-AMP-activated protein kinase, regulatory gamma subunit [K07200]
* PRKAG2 (102747697): 5'-AMP-activated protein kinase, regulatory gamma subunit [K07200]
* PRKAG3 (102749971): 5'-AMP-activated protein kinase, regulatory gamma subunit [K07200]
* FOXO1 (102738964): forkhead box protein O1 [K07201]
* PPARGC1A (102731204): peroxisome proliferator-activated receptor gamma coactivator 1-alpha isoform X1 [K07202]
* MTOR (102739884): serine/threonine-protein kinase mTOR [K07203; EC 2.7.11.1]
* RPTOR (102742382): regulatory associated protein of mTOR [K07204]
* EIF4EBP1 (102729820): eukaryotic translation initiation factor 4E-binding protein 1 [K07205]
* TSC1 (102740017): hamartin isoform X1 [K07206]
* TSC2 (102736702): tuberin [K07207]
* RHEB (102739066): GTP-binding protein Rheb [K07208]
* ADIPOQ (102733904): adiponectin [K07296]
* ADIPOR1 (102730366): adiponectin receptor [K07297]
* ADIPOR2 (102738118): adiponectin receptor [K07297]
* STK11 (102727190): serine/threonine-protein kinase STK11 isoform X2 [K07298; EC 2.7.11.1]
* CAMKK2 (102738691): calcium/calmodulin-dependent protein kinase kinase 2 isoform X2 [K07359; EC 2.7.11.17]
* KRAS (102727145): GTPase KRas [K07827]
* NRAS (102746431): GTPase NRas [K07828]
* ADCY1 (102739347): adenylate cyclase type 1 [K08041; EC 4.6.1.1]
* ADCY3 (102741598): adenylate cyclase type 3 [K08043; EC 4.6.1.1]
* 102729355: adenylate cyclase type 4-like isoform X1 [K08044; EC 4.6.1.1]
* ADCY4 (102750941): adenylate cyclase type 4 [K08044; EC 4.6.1.1]
* ADCY6 (102734024): adenylate cyclase type 6 isoform X1 [K08046; EC 4.6.1.1]
* ADCY7 (102732736): adenylate cyclase type 7 isoform X1 [K08047; EC 4.6.1.1]
* ADCY8 (102733005): adenylate cyclase type 8-like [K08048; EC 4.6.1.1]
* ADCY9 (102728665): adenylate cyclase type 9 [K08049; EC 4.6.1.1]
* 102735948: autophagy-related protein 13-like isoform X1 [K08331]
* ATG13 (102746649): autophagy-related protein 13 [K08331]
* ATG5 (102732997): autophagy protein 5 [K08339]
* PPARG (102742585): peroxisome proliferator-activated receptor gamma [K08530]
* APPL1 (102737588): DCC-interacting protein 13 alpha [K08733]
* CREB3L2 (102735888): cyclic AMP-responsive element-binding protein 3-like protein 2 [K09048]
* CREB3 (102743115): cyclic AMP-responsive element-binding protein 3 isoform X1 [K09048]
* CREB3L4 (102744352): cyclic AMP-responsive element-binding protein 3-like protein 4 isoform X1 [K09048]
* CREB3L3 (102746287): cyclic AMP-responsive element-binding protein 3-like protein 3 isoform X2 [K09048]
* CREB3L1 (102750583): cyclic AMP-responsive element-binding protein 3-like protein 1 [K09048]
* ATF6B (102746490): cyclic AMP-dependent transcription factor ATF-6 beta [K09049]
* FOXO3 (102731932): forkhead box protein O3 [K09408]
* SESN1 (102732236): sestrin-1 isoform X1 [K10141]
* SESN3 (102742426): sestrin-3 [K10141]
* SIRT1 (102739251): NAD-dependent protein deacetylase sirtuin-1 [K11411; EC 2.3.1.286]
* EHMT2 (102732190): histone-lysine N-methyltransferase EHMT2 isoform X1 [K11420; EC 2.1.1.355]
* EHMT1 (102740990): histone-lysine N-methyltransferase EHMT1 [K11420; EC 2.1.1.355]
* KL (102738943): klotho [K14756; EC 3.2.1.31]
* IRS1 (102729040): insulin receptor substrate 1 [K16172]
* AKT1S1 (102751206): proline-rich AKT1 substrate 1 [K16184]
* 102749360: insulin receptor substrate 3 [K17445]
* IRS4 (102737797): insulin receptor substrate 4 [K17446]
* RB1CC1 (102737578): RB1-inducible coiled-coil protein 1 isoform X1 [K17589]
* ATG101 (102743057): autophagy-related protein 101 [K19730]
* SESN2 (102746101): sestrin-2 isoform X1 [K20394]
* ULK1 (102727750): serine/threonine-protein kinase ULK1 [K21357; EC 2.7.11.1]
